Organism: Thalassarche chlororhynchos. Proteins placed by automatic annotation (unreviewed entries).

Other members. Genes: Otc (THACHL_R06798, A0A7L3JPP8)

Pathway: urea cycle (nitrogen metabolism) in Thalassarche chlororhynchos.
